# Histidine metabolism - Sphingopyxis terrae subsp. terrae
KEGG pathway ster00340
Organism: Sphingopyxis terrae subsp. terrae (Prokaryotes > Bacteria > Alphaproteobacteria > Sphingopyxis)
Genes are placed on KEGG's reference pathway by orthology. The organism may not use every step.
Class: Metabolism > Amino acid metabolism

Histidine biosynthesis, PRPP => histidine (module M00026, complete in this genome):
(1) 5-Phospho-alpha-D-ribose 1-diphosphate <=> 1-(5-Phospho-D-ribosyl)-ATP. 1-(5-Phospho-D-ribosyl)-ATP + Diphosphate <=> ATP + 5-Phospho-alpha-D-ribose 1-diphosphate (R01071, EC 2.4.2.17). Catalysed by ATP phosphoribosyltransferase: hisG (AOA14_00265); ATP phosphoribosyltransferase regulatory subunit: AOA14_11635.
(2) 1-(5-Phospho-D-ribosyl)-ATP => Phosphoribosyl-AMP. 1-(5-Phospho-D-ribosyl)-ATP + H2O <=> Phosphoribosyl-AMP + Diphosphate (R04035, EC 3.6.1.31). Catalysed by phosphoribosyl-ATP pyrophosphohydrolase: AOA14_10370.
(3) Phosphoribosyl-AMP => 5-(5-Phospho-D-ribosylaminoformimino)-1-(5-phosphoribosyl)-imidazole-4-carboxamide. Phosphoribosyl-AMP + H2O <=> 5-(5-Phospho-D-ribosylaminoformimino)-1-(5-phosphoribosyl)-imidazole-4-carboxamide (R04037, EC 3.5.4.19). Catalysed by phosphoribosyl-AMP cyclohydrolase: AOA14_14915.
(4) 5-(5-Phospho-D-ribosylaminoformimino)-1-(5-phosphoribosyl)-imidazole-4-carboxamide <=> N-(5'-Phospho-D-1'-ribulosylformimino)-5-amino-1-(5''-phospho-D-ribosyl)-4-imidazolecarboxamide (R04640, EC 5.3.1.16). Catalysed by phosphoribosylformimino-5-aminoimidazole carboxamide ribotide isomerase: AOA14_09090.
(5) N-(5'-Phospho-D-1'-ribulosylformimino)-5-amino-1-(5''-phospho-D-ribosyl)-4-imidazolecarboxamide => D-erythro-1-(Imidazol-4-yl)glycerol 3-phosphate. N-(5'-Phospho-D-1'-ribulosylformimino)-5-amino-1-(5''-phospho-D-ribosyl)-4-imidazolecarboxamide + L-Glutamine <=> D-erythro-1-(Imidazol-4-yl)glycerol 3-phosphate + 1-(5'-Phosphoribosyl)-5-amino-4-imidazolecarboxamide + L-Glutamate (R04558, EC 4.3.2.10). Catalysed by imidazole glycerol-phosphate synthase subunit HisF: AOA14_09095; imidazole glycerol-phosphate synthase subunit HisH: AOA14_09085.
(6) D-erythro-1-(Imidazol-4-yl)glycerol 3-phosphate => 3-(Imidazol-4-yl)-2-oxopropyl phosphate. D-erythro-1-(Imidazol-4-yl)glycerol 3-phosphate <=> 3-(Imidazol-4-yl)-2-oxopropyl phosphate + H2O (R03457, EC 4.2.1.19). Catalysed by imidazoleglycerol-phosphate dehydratase: AOA14_09080.
(7) 3-(Imidazol-4-yl)-2-oxopropyl phosphate <=> L-Histidinol phosphate. L-Histidinol phosphate + 2-Oxoglutarate <=> 3-(Imidazol-4-yl)-2-oxopropyl phosphate + L-Glutamate (R03243, EC 2.6.1.9). Catalysed by histidinol-phosphate aminotransferase: AOA14_07555.
(8) L-Histidinol phosphate => L-Histidinol. L-Histidinol phosphate + H2O <=> L-Histidinol + Orthophosphate (R03013, EC 3.1.3.15). Catalysed by histidinol-phosphatase: AOA14_07720.
(9) L-Histidinol => L-Histidinal. L-Histidinol + NAD+ <=> L-Histidinal + NADH + H+ (R03012, EC 1.1.1.23). Catalysed by histidinol dehydrogenase: AOA14_00260.
(10) L-Histidinal => L-Histidine. L-Histidinal + H2O + NAD+ <=> L-Histidine + NADH + H+ (R01163, EC 1.1.1.23). Catalysed by histidinol dehydrogenase: AOA14_00260.

Histidine degradation, histidine => N-formiminoglutamate => glutamate (module M00045, complete in this genome):
(1) L-Histidine => Urocanate. L-Histidine <=> Urocanate + Ammonia (R01168, EC 4.3.1.3). Catalysed by histidine ammonia-lyase: AOA14_10980.
(2) Urocanate => 4-Imidazolone-5-propanoate. 4-Imidazolone-5-propanoate <=> Urocanate + H2O (R02914, EC 4.2.1.49). Catalysed by urocanate hydratase: AOA14_10970.
(3) 4-Imidazolone-5-propanoate => N-Formimino-L-glutamate. 4-Imidazolone-5-propanoate + H2O <=> N-Formimino-L-glutamate (R02288, EC 3.5.2.7). Catalysed by imidazolonepropionase: AOA14_10985.
(4) N-Formimino-L-glutamate => N-Formyl-L-glutamate. N-Formimino-L-glutamate + H2O <=> N-Formyl-L-glutamate + Ammonia (R02286, EC 3.5.3.13). Catalysed by formimidoylglutamate deiminase: AOA14_10990.
(5) N-Formyl-L-glutamate => L-Glutamate. N-Formyl-L-glutamate + H2O <=> Formate + L-Glutamate (R00525, EC 3.5.1.68). Catalysed by N-formylglutamate deformylase: AOA14_10975.

Further reactions:
  L-Glutamate + L-Cysteine => gamma-L-Glutamyl-L-cysteine. ATP + L-Glutamate + L-Cysteine <=> ADP + Orthophosphate + gamma-L-Glutamyl-L-cysteine (R00894, EC 6.3.2.2). Catalysed by glutamate---cysteine ligase: AOA14_06875.
  L-Histidine => Hercynine. L-Histidine + 3 S-Adenosyl-L-methionine + H+ <=> Hercynine + 3 S-Adenosyl-L-homocysteine (R01169, EC 2.1.1.44). Catalysed by L-histidine Nalpha-methyltransferase: AOA14_09935.
  Imidazole-4-acetaldehyde => Imidazole-4-acetate. Imidazole-4-acetaldehyde + NAD+ + H2O <=> Imidazole-4-acetate + NADH + H+ (R04065, EC 1.2.1.3). Catalysed by aldehyde dehydrogenase (NAD+): AOA14_02625, AOA14_18355, AOA14_18660.

Modules complete in this genome:
  Histidine biosynthesis, PRPP => histidine (M00026)
  Histidine degradation, histidine => N-formiminoglutamate => glutamate (M00045)
